Arginine biosynthesis - Cyclopterus lumpus (lumpfish)
KEGG pathway clum00220
Organism: Cyclopterus lumpus (lumpfish) (Eukaryotes > Animals > Fishes > other Teleostei)
The steps and any description are KEGG's general ones. This genome's genes are matched to them by orthology.
Class: Metabolism > Amino acid metabolism

Urea cycle (module M00029, complete in this genome):
Step 1: Ammonia => Carbamoyl phosphate. 2 ATP + Ammonia + CO2 + H2O <=> 2 ADP + Orthophosphate + Carbamoyl phosphate (R00149, EC 6.3.4.16). Catalysed by carbamoyl-phosphate synthase (ammonia): cps1 (117750160).
Step 2: Carbamoyl phosphate + L-Ornithine => L-Citrulline. Carbamoyl phosphate + L-Ornithine <=> Orthophosphate + L-Citrulline (R01398, EC 2.1.3.3). Catalysed by ornithine carbamoyltransferase: otc (117750239).
Step 3: L-Citrulline + L-Aspartate => N-(L-Arginino)succinate. ATP + L-Citrulline + L-Aspartate <=> AMP + Diphosphate + N-(L-Arginino)succinate (R01954, EC 6.3.4.5). Catalysed by argininosuccinate synthase: ass1 (117740265).
Step 4: N-(L-Arginino)succinate => L-Arginine + Fumarate. N-(L-Arginino)succinate <=> Fumarate + L-Arginine (R01086, EC 4.3.2.1). Catalysed by argininosuccinate lyase: 117742854, 117742855.
Step 5: L-Arginine => L-Ornithine + Urea. L-Arginine + H2O <=> L-Ornithine + Urea (R00551, EC 3.5.3.1). Catalysed by arginase: arg1 (117748380), arg2 (117751331).

Ornithine-ammonia cycle (module M00978, partly present):
Step 1: Ammonia => L-Glutamine. ATP + L-Glutamate + Ammonia <=> ADP + Orthophosphate + L-Glutamine (R00253, EC 6.3.1.2). Catalysed by glutamine synthetase: glulb (117729828), 117740875, 117746663.
Step 2: L-Glutamine => Carbamoyl phosphate. 2 ATP + L-Glutamine + HCO3- + H2O <=> 2 ADP + Orthophosphate + L-Glutamate + Carbamoyl phosphate (R00575, EC 6.3.5.5). Catalysed by carbamoyl-phosphate synthase / aspartate carbamoyltransferase / dihydroorotase: cad (117727228).
Step 3: Carbamoyl phosphate => L-Citrulline. Reaction R01398 (otc), as in step 2 of module M00029.
Step 4: L-Citrulline => N-(L-Arginino)succinate. Reaction R01954 (ass1), as in step 3 of module M00029.
Step 5: N-(L-Arginino)succinate => L-Arginine. Reaction R01086 (117742854, 117742855), as in step 4 of module M00029.
Step 6: L-Arginine => CO2 + Ammonia. Reaction R13308. No gene is listed for this step.

Further reactions:
- L-Glutamate => N-Acetyl-L-glutamate. Acetyl-CoA + L-Glutamate <=> CoA + N-Acetyl-L-glutamate (R00259, EC 2.3.1.1). Catalysed by N-acetylglutamate synthase: nags (117735229).
- N-Acetylornithine => L-Ornithine. N-Acetylornithine + H2O <=> Acetate + L-Ornithine (R00669, EC 3.5.1.14). Catalysed by aminoacylase: 117731034.
- L-Glutamate <=> Ammonia. L-Glutamate + NAD+ + H2O <=> 2-Oxoglutarate + Ammonia + NADH + H+ (R00243, EC 1.4.1.3). Catalysed by glutamate dehydrogenase (NAD(P)+): 117743710, glud1b (117748559).
- L-Glutamate <=> Ammonia. L-Glutamate + NADP+ + H2O <=> 2-Oxoglutarate + Ammonia + NADPH + H+ (R00248, EC 1.4.1.3). Catalysed by glutamate dehydrogenase (NAD(P)+): 117743710, glud1b.
- L-Arginine <=> L-Citrulline. 2 L-Arginine + 4 Oxygen + 3 NADPH + 3 H+ <=> 2 Nitric oxide + 2 L-Citrulline + 3 NADP+ + 4 H2O (R00557, EC 1.14.13.39). Catalysed by nitric-oxide synthase, brain: nos1 (117736441).
- L-Glutamine => Ammonia. L-Glutamine + H2O <=> L-Glutamate + Ammonia (R00256, EC 3.5.1.2, 6.3.5.5). Catalysed by glutaminase: gls2b (117731286), 117732984, 117741859, glsb (117750176); carbamoyl-phosphate synthase / aspartate carbamoyltransferase / dihydroorotase: cad.
- 2-Oxoglutarate => L-Glutamate. L-Alanine + 2-Oxoglutarate <=> Pyruvate + L-Glutamate (R00258, EC 2.6.1.2). Catalysed by alanine transaminase: gpt2 (117728744), 117729563, gpt2l (117746005), 117746874, si:ch211-217a12.1 (117749958).
- 2-Oxoglutarate => L-Glutamate. L-Aspartate + 2-Oxoglutarate <=> Oxaloacetate + L-Glutamate (R00355, EC 2.6.1.1). Catalysed by aspartate aminotransferase, cytoplasmic: 117732973, got1l1 (117735913), got1 (117744435); aspartate aminotransferase, mitochondrial: 117726624.

Modules complete in this genome:
- Urea cycle (M00029)
- Arginine biosynthesis, ornithine => arginine (M00844)
